7,8-dihydroneopterin triphosphate biosynthesis in Cyprinus carpio carpio

Class: Cofactor biosynthesis. Proteins placed by automatic annotation (unreviewed entries).

Sub-pathway: 7,8-dihydroneopterin triphosphate from GTP
Step 1 of 1: GTP cyclohydrolase I (EC 3.5.4.16). Genes: gch2 (A0A8E8U5N1)
  GTP + H2O = 7,8-dihydroneopterin 3'-triphosphate + formate + H(+) [RHEA:17473]
